Translation factors in Candidatus Campbellbacteria bacterium GW2011 OD1 34 28

Genome GCA_001029775.1 (Other_Bacteria); 10 of 21 orthologous groups present.

- TufA, Translation elongation factor EF-Tu, a GTPase (COG0050): UR58_C0001G0022 (AKM83739.1, 397 aa)
- Pth, Peptidyl-tRNA hydrolase (COG0193; EC 3.1.1.29): UR58_C0001G0560 (AKM84277.1, 194 aa)
- PrfA, Protein chain release factor RF1 (COG0216): UR58_C0001G0386 (AKM84103.1, 314 aa)
- Efp, Translation elongation factor P (EF-P)/translation initiation factor 5A (eIF-5A) (COG0231): UR58_C0001G0327 (AKM84044.1, 185 aa)
- Tsf, Translation elongation factor EF-Ts (COG0264): UR58_C0001G0388 (AKM84105.1, 192 aa)
- InfC, Translation initiation factor IF-3 (COG0290): UR58_C0001G0037 (AKM83754.1, 171 aa)
- InfA, Translation initiation factor IF-1 (COG0361): UR58_C0001G0431 (AKM84148.1, 83 aa)
- FusA, Translation elongation factor EF-G, a GTPase (COG0480): UR58_C0001G0024 (AKM83741.1, 715 aa)
- InfB, Translation initiation factor IF-2, a GTPase (COG0532): UR58_C0001G0502 (AKM84219.1, 513 aa)
- PrfB, Protein chain release factor PrfB (COG1186): UR58_C0001G0734 (AKM84451.1, 295 aa)
Not found in this genome: SUI1 (COG0023), SUI2 (COG1093), GCD2 (COG1184), eRF1 (COG1503), GCD7 (COG1601), TIF6 (COG1976), EFB1 (COG2092), SelB (COG3276), PrfC (COG4108), TEF1 (COG5256), GCD11 (COG5257)
